Propanoate metabolism in Paraburkholderia fungorum
Subsystem of Paraburkholderia_fungorum_MAG_01_testmultiplegenomes (TheMEMOLab/SalmonMicrobialGenomeAtlas_SMGA), a genome-scale metabolic model of Paraburkholderia fungorum. It holds 6 reactions and 9 genes.

- Acetoacetate + ATP + CoA => Acetoacetyl-CoA + AMP + Diphosphate in the cytosol. Acetoacetyl Coenzyme A:Acetate Coa-Transferase (EC 6.2.1.16), encoded by Paraburkholderia_fungorum_MAG_01__testmultiplegenomes.RAST.CDS.1070 or Paraburkholderia_fungorum_MAG_01__testmultiplegenomes.RAST.CDS.593 or Paraburkholderia_fungorum_MAG_01__testmultiplegenomes.RAST.CDS.1544 or Paraburkholderia_fungorum_MAG_01__testmultiplegenomes.RAST.CDS.1337.
- ATP + CoA + Propionate => ADP + phosphate + Propanoyl-CoA in the cytosol. Acetate Coenzyme A Ligase (ADP-Forming) (EC 6.2.1.13), encoded by Paraburkholderia_fungorum_MAG_01__testmultiplegenomes.RAST.CDS.178.
- H2O + Oxaloacetate + Propanoyl-CoA => 2-methylcitrate(3-) + CoA + H+ in the cytosol. 2-Methylcitrate Synthase (EC 2.3.3.5), encoded by Paraburkholderia_fungorum_MAG_01__testmultiplegenomes.RAST.CDS.1958 or Paraburkholderia_fungorum_MAG_01__testmultiplegenomes.RAST.CDS.957.
- 2-methylcitrate(3-) => (Z)-but-2-ene-1,2,3-tricarboxylate + H2O in the cytosol. 2-methylcitrate dehydratase (EC 4.2.1.79), encoded by Paraburkholderia_fungorum_MAG_01__testmultiplegenomes.RAST.CDS.955.
- (Z)-but-2-ene-1,2,3-tricarboxylate + H2O <=> (2S,3R)-3-hydroxybutane-1,2,3-tricarboxylate in the cytosol. 2-Methylisocitrate Dehydratase (EC 4.2.1.99), encoded by Paraburkholderia_fungorum_MAG_01__testmultiplegenomes.RAST.CDS.954.
- ATP + CoA + Propionate => AMP + Propanoyl-CoA + Diphosphate in the cytosol. Acetyl Coenzyme A Synthase (Propionate) (EC 6.2.1.17), encoded by Paraburkholderia_fungorum_MAG_01__testmultiplegenomes.RAST.CDS.178.

Genes: Paraburkholderia_fungorum_MAG_01__testmultiplegenomes.RAST.CDS.1070, Paraburkholderia_fungorum_MAG_01__testmultiplegenomes.RAST.CDS.593, Paraburkholderia_fungorum_MAG_01__testmultiplegenomes.RAST.CDS.1544, Paraburkholderia_fungorum_MAG_01__testmultiplegenomes.RAST.CDS.1337, Paraburkholderia_fungorum_MAG_01__testmultiplegenomes.RAST.CDS.178, Paraburkholderia_fungorum_MAG_01__testmultiplegenomes.RAST.CDS.955, Paraburkholderia_fungorum_MAG_01__testmultiplegenomes.RAST.CDS.1958, Paraburkholderia_fungorum_MAG_01__testmultiplegenomes.RAST.CDS.957, Paraburkholderia_fungorum_MAG_01__testmultiplegenomes.RAST.CDS.954